One subsystem of AGORA2 Bacillus firmus DS1, a genome-scale metabolic model of Bacillus firmus DS1, version 2.01: 13 reactions and 24 genes.

reaction | equation | compartment | EC | gene rule | PMID
2-Hydroxybutyrate:NAD+ Oxidoreductase | 2-Hydroxybutyrate + Nicotinamide adenine dinucleotide ⇌ 2-Oxobutanoate + proton + Nicotinamide adenine dinucleotide - reduced | cytosol | 1.1.1.27 | g.209412.CDS.4837 or g.209412.CDS.4040 | -
2-Oxobutanoate formate lyase | 2-Oxobutanoate + Coenzyme A → Formate + Propanoyl-CoA | cytosol | 2.3.1.54 | g.209412.CDS.3013 | -
Phosphate acetyltransferase | hydrogenphosphate + Propanoyl-CoA → Coenzyme A + Propanoyl phosphate | cytosol | 2.3.1.8 | g.209412.CDS.1069 | -
Propionate kinase | ADP + Propanoyl phosphate ⇌ ATP + Propionate | cytosol | 2.7.2.1 | g.209412.CDS.2395 | -
Acetate Coenzyme A Ligase (ADP-Forming) | ATP + Coenzyme A + Propionate → ADP + hydrogenphosphate + Propanoyl-CoA | cytosol | 6.2.1.13 | g.209412.CDS.3323 and unknown gene | -
S 2 Methyl 3 oxopropanoyl CoA pyruvate carboxyltransferase | (S)-methylmalonyl-CoA(5-) + Pyruvate ⇌ Oxaloacetate + Propanoyl-CoA | cytosol | - | g.209412.CDS.1867 | -
Malonyl CoA pyruvate carboxytransferase | Malonyl-CoA + Pyruvate ⇌ Acetyl-CoA + Oxaloacetate | cytosol | - | g.209412.CDS.1867 | -
Acetoacetyl Coenzyme A:Acetate Coa-Transferase | Acetoacetate + ATP + Coenzyme A → Acetoacetyl-CoA + AMP + Diphosphate | cytosol | 6.2.1.16 | (g.209412.CDS.763 or g.209412.CDS.2602 or g.209412.CDS.2303 or g.209412.CDS.1971 or g.209412.CDS.2033 or g.209412.CDS.740 or g.209412.CDS.513 or g.209412.CDS.2379 or g.209412.CDS.2960) and g.209412.CDS.2960 | -
2-Methylisocitrate Dehydratase | (Z)-but-2-ene-1,2,3-tricarboxylate + Water ⇌ (2S,3R)-3-hydroxybutane-1,2,3-tricarboxylate | cytosol | 4.2.1.99 | g.209412.CDS.4492 | -
Methylmalonyl-CoA mutase | Succinyl-CoA ⇌ (R)-methylmalonyl-CoA(5-) | cytosol | 5.4.99.2 | g.209412.CDS.2450 or g.209412.CDS.973 or g.209412.CDS.2407 | -
methylmalonyl-CoA epimerase | (R)-methylmalonyl-CoA(5-) ⇌ (S)-methylmalonyl-CoA(5-) | cytosol | 5.1.99.1 | g.209412.CDS.2876 or g.209412.CDS.412 | -
(S)-Methylmalonyl-CoA hydrolase | Water + (S)-methylmalonyl-CoA(5-) ⇌ Methylmalonate + Coenzyme A + proton | cytosol | - | g.209412.CDS.482 | -
3-Oxopropanoate:NADP+ oxidoreductase (decarboxylating, CoA-acetylating) | Coenzyme A + 3-oxopropanoate + Nicotinamide adenine dinucleotide phosphate ⇌ proton + Malonyl-CoA + Nicotinamide adenine dinucleotide phosphate - reduced | cytosol | - | g.209412.CDS.1316 | -

Genes: g.209412.CDS.4837, g.209412.CDS.4040, g.209412.CDS.763, g.209412.CDS.2602, g.209412.CDS.2303, g.209412.CDS.1971, g.209412.CDS.2033, g.209412.CDS.740, g.209412.CDS.513, g.209412.CDS.2379, g.209412.CDS.2960, g.209412.CDS.3323, g.209412.CDS.1867, g.209412.CDS.4492, g.209412.CDS.482, g.209412.CDS.2876, g.209412.CDS.412, g.209412.CDS.2450, g.209412.CDS.973, g.209412.CDS.2407, g.209412.CDS.1316, g.209412.CDS.3013, g.209412.CDS.2395, g.209412.CDS.1069

Subsystem: Propanoate metabolism